# O-Antigen repeat unit biosynthesis - Thalassomonas viridans
KEGG pathway tvd00542
Organism: Thalassomonas viridans (Prokaryotes > Bacteria > other Gammaproteobacteria > Thalassomonas)
Derived from the reference map by orthology, which does not show that the pathway is active here.
Class: Metabolism > Glycan biosynthesis and metabolism

O-antigen is a repetitive glycan polymer synthesized as the most variable part in the lipopolysaccharide (LPS) biosynthesis (map00541). Structural diversity of O-antigen repeat units results from genetic diversity as summarized here for completely sequenced Escherichia coli genomes, many of which are for pathogenic strains.

## Genes
* wecA (SG34_021680): UDP-N-acetylglucosamine--undecaprenyl-phosphate N-acetylglucosaminephosphotransferase [K02851; EC 2.7.8.33, 2.7.8.35]
